Paramecium bursaria Chlorella virus CVG-1
=========================================

Carbohydrate-active enzymes of this genome, by CAZy family (locus or protein name [GenBank protein]).
Taxonomy ID: 1278248
Lineage: Viruses; Varidnaviria; Bamfordvirae; Nucleocytoviricota; Megaviricetes; Algavirales; Phycodnaviridae; Chlorovirus; unclassified Chlorovirus
Glycoside Hydrolases (GH) in 5 proteins; GlycosylTransferases (GT) in 5 proteins; Polysaccharide Lyases (PL) in 2 proteins; Auxiliary Activitys (AA) in 1 proteins; Carbohydrate-Binding Modules (CBM) in 1 proteins

GH16
  PBCVCVG1_142L (Cvg-1_142L) [AGE51075.1]
GH18
  PBCVCVG1_105R (Cvg-1_105R) [AGE51059.1]
GH46
  PBCVCVG1_113R (Cvg-1_113R) [AGE51062.1]
GH51
  PBCVCVG1_401R (Cvg-1_401R) [AGE51164.1]
GT2
  PBCVCVG1_217R (Cvg-1_217R) [AGE51102.1]
  PBCVCVG1_520R (Cvg-1_520R) [AGE51204.1]
  PBCVCVG1_146R (Cvg-1_146R) [AGE51076.1]
  PBCVCVG1_815L (Cvg-1_815L) [AGE51308.1]
GT114
  PBCVCVG1_019L (Cvg-1_019L) [AGE51038.1]
PL14
  PBCVCVG1_303R (Cvg-1_303R) [AGE51131.1]
  PBCVCVG1_329R (Cvg-1_329R) [AGE51139.1]
AA15
  PBCVCVG1_792R (Cvg-1_792R) [AGE51301.1]
CBM2+GH18
  PBCVCVG1_896R (Cvg-1_896R) [AGE51335.1]